UDP-N-acetyl-alpha-D-glucosamine biosynthesis in Frankia torreyi

Class: Nucleotide-sugar biosynthesis. Proteins placed by automatic annotation (unreviewed entries).

Sub-pathway: UDP-N-acetyl-alpha-D-glucosamine from N-acetyl-alpha-D-glucosamine 1-phosphate
Step 1 of 1: UDP-N-acetylglucosamine diphosphorylase (EC 2.7.7.23); glucosamine-1-phosphate N-acetyltransferase (EC 2.3.1.157). Genes: glmU (FF36_00557, A0A0D8BNF0)
  N-acetyl-alpha-D-glucosamine 1-phosphate + UTP + H(+) = UDP-N-acetyl-alpha-D-glucosamine + diphosphate [RHEA:13509]
  alpha-D-glucosamine 1-phosphate + acetyl-CoA = N-acetyl-alpha-D-glucosamine 1-phosphate + CoA + H(+) [RHEA:13725]
